Transport, periplasmatic in Enhydrobacter aerosaccus ATCC 27094 (part 2 of 2)
Subsystem of AGORA2 Enhydrobacter aerosaccus ATCC 27094, a genome-scale metabolic model of Enhydrobacter aerosaccus ATCC 27094, version 2.01. It holds 242 reactions.

reaction | equation | compartment | EC | gene rule | PMID
H2Otpp: H2O Transport via Diffusion, periplasmatic | Water [periplasm] ⇌ Water [cytosol] | several | - | - | -
HEXStex: hexanesulfonate diffusion extracellular to periplasm | hexanesulfonate [extracellular space] ⇌ hexanesulfonate [periplasm] | several | - | - | -
HEXSabcpp: hexanesulfonate transport via ABC system, periplasmatic | ATP [cytosol] + Water [cytosol] + hexanesulfonate [periplasm] → ADP [cytosol] + proton [cytosol] + hexanesulfonate [cytosol] + hydrogenphosphate [cytosol] | several | - | - | -
HG2abcpp: Mercury (Hg+2) ABC transporter, periplasmatic | ATP [cytosol] + Water [cytosol] + Hg2+ [cytosol] → ADP [cytosol] + proton [cytosol] + Hg2+ [periplasm] + hydrogenphosphate [cytosol] | several | - | - | -
HG2tex: Hg2+ diffusion extracellular to periplasm | Hg2+ [extracellular space] ⇌ Hg2+ [periplasm] | several | - | - | -
HIS_Ltex: L-histidine diffusion extracellular to periplasm | L-histidine [extracellular space] ⇌ L-histidine [periplasm] | several | - | - | -
HISabcpp: L-histidine transport via ABC system, periplasmatic | ATP [cytosol] + Water [cytosol] + L-histidine [periplasm] → ADP [cytosol] + proton [cytosol] + L-histidine [cytosol] + hydrogenphosphate [cytosol] | several | 3.6.3.21 | - | -
HXANtex: Hypoxanthine diffusion extracellular to periplasm | Hypoxanthine [extracellular space] ⇌ Hypoxanthine [periplasm] | several | - | - | -
HYXNtipp: Hypoxanthine transport irreversible, periplasmatic | Hypoxanthine [periplasm] → Hypoxanthine [cytosol] | several | - | - | -
Htex: proton diffusion extracellular to periplasm | proton [extracellular space] ⇌ proton [periplasm] | several | - | - | -
ILE_Ltex: L-isoleucine diffusion extracellular to periplasm | L-isoleucine [extracellular space] ⇌ L-isoleucine [periplasm] | several | - | - | -
ILEabcpp: L-isoleucine transport via ABC system, periplasmatic | ATP [cytosol] + Water [cytosol] + L-isoleucine [periplasm] → ADP [cytosol] + proton [cytosol] + L-isoleucine [cytosol] + hydrogenphosphate [cytosol] | several | - | - | -
INULINtex: Chicory inulin, 30 monosaccharide units (29 fru, 1 glc) on average diffusion extracellular to periplasm | Chicory inulin [extracellular space] ⇌ Chicory inulin [periplasm] | several | - | - | -
INULINabcpp: Inulin import through ABC transport system, periplasmatic | ATP [cytosol] + Water [cytosol] + Chicory inulin [periplasm] → ADP [cytosol] + proton [cytosol] + Chicory inulin [cytosol] + hydrogenphosphate [cytosol] | several | - | - | -
ISETACtex: Isethionic acid diffusion extracellular to periplasm | Isethionic acid [extracellular space] ⇌ Isethionic acid [periplasm] | several | - | - | -
ISETACabcpp: isethionate transport via ABC system, periplasmatic | ATP [cytosol] + Water [cytosol] + Isethionic acid [periplasm] → ADP [cytosol] + proton [cytosol] + Isethionic acid [cytosol] + hydrogenphosphate [cytosol] | several | - | - | -
Ktex: potassium diffusion extracellular to periplasm | potassium [extracellular space] ⇌ potassium [periplasm] | several | - | - | -
LAC_Ltex: L-lactate diffusion extracellular to periplasm | L-lactate [extracellular space] ⇌ L-lactate [periplasm] | several | - | - | -
L_LACt2rpp: L-Lactate Reversible Transport via Proton Symport, periplasmatic | proton [periplasm] + L-lactate [periplasm] ⇌ proton [cytosol] + L-lactate [cytosol] | several | - | - | -
LCYSTtex: L-cysteate(1-) diffusion extracellular to periplasm | L-cysteate(1-) [extracellular space] ⇌ L-cysteate(1-) [periplasm] | several | - | - | -
LCYSTabcpp: L-cysteate transport via ABC system, periplasmatic | L-cysteate(1-) [periplasm] + ATP [cytosol] + Water [cytosol] → L-cysteate(1-) [cytosol] + ADP [cytosol] + proton [cytosol] + hydrogenphosphate [cytosol] | several | - | - | -
LEU_Ltex: L-leucine diffusion extracellular to periplasm | L-leucine [extracellular space] ⇌ L-leucine [periplasm] | several | - | - | -
LEUabcpp: L-leucine transport via ABC system, periplasmatic | ATP [cytosol] + Water [cytosol] + L-leucine [periplasm] → ADP [cytosol] + proton [cytosol] + L-leucine [cytosol] + hydrogenphosphate [cytosol] | several | - | - | -
MALTHXtex: Maltohexaose diffusion extracellular to periplasm | Maltohexaose [extracellular space] ⇌ Maltohexaose [periplasm] | several | - | - | -
MALTHXabcpp: maltohexaose transport via ABC system, periplasmatic | ATP [cytosol] + Water [cytosol] + Maltohexaose [periplasm] → ADP [cytosol] + proton [cytosol] + Maltohexaose [cytosol] + hydrogenphosphate [cytosol] | several | - | - | -
MALTTRtex: maltotriose diffusion extracellular to periplasm | maltotriose [extracellular space] ⇌ maltotriose [periplasm] | several | - | - | -
MALTTRabcpp: Maltotriose transport via ABC system, periplasmatic | ATP [cytosol] + Water [cytosol] + maltotriose [periplasm] → ADP [cytosol] + proton [cytosol] + maltotriose [cytosol] + hydrogenphosphate [cytosol] | several | 3.6.3 | - | -
MALTtex: Maltose diffusion extracellular to periplasm | Maltose [extracellular space] ⇌ Maltose [periplasm] | several | - | - | -
MALTabcpp: maltose transport via ABC system, periplasmatic | ATP [cytosol] + Water [cytosol] + Maltose [periplasm] → ADP [cytosol] + proton [cytosol] + Maltose [cytosol] + hydrogenphosphate [cytosol] | several | 3.6.3.19 | - | -
MAL_Ltex: (S)-malate(2-) diffusion extracellular to periplasm | L-malate [extracellular space] ⇌ L-malate [periplasm] | several | - | - | -
MALt2rpp: L-malate reversible transport via proton symport, periplasmatic | proton [periplasm] + L-malate [periplasm] ⇌ proton [cytosol] + L-malate [cytosol] | several | - | - | -
MANtex: D-Mannose diffusion extracellular to periplasm | D-Mannose [extracellular space] ⇌ D-Mannose [periplasm] | several | - | - | -
MANabcpp: mannose transport via ABC transporter, periplasmatic | ATP [cytosol] + Water [cytosol] + D-Mannose [periplasm] → ADP [cytosol] + proton [cytosol] + D-Mannose [cytosol] + hydrogenphosphate [cytosol] | several | - | - | -
METALAtex: L-methionyl-L-alanine diffusion extracellular to periplasm | L-methionyl-L-alanine [extracellular space] ⇌ L-methionyl-L-alanine [periplasm] | several | - | - | -
METALAabcpp: L-methionyl-L-alanine transport via ABC system, periplasmatic | ATP [cytosol] + Water [cytosol] + L-methionyl-L-alanine [periplasm] → ADP [cytosol] + proton [cytosol] + L-methionyl-L-alanine [cytosol] + hydrogenphosphate [cytosol] | several | - | - | -
MG2tex: magnesium diffusion extracellular to periplasm | magnesium [extracellular space] ⇌ magnesium [periplasm] | several | - | - | -
MG2abcpp: magnesium transport via ABC system, periplasmatic | ATP [cytosol] + Water [cytosol] + magnesium [periplasm] → ADP [cytosol] + proton [cytosol] + magnesium [cytosol] + hydrogenphosphate [cytosol] | several | - | - | -
MGt5pp: magnesium transport in/out via permease (no H+), periplasmatic | magnesium [cytosol] ⇌ magnesium [periplasm] | several | - | - | -
MN2tex: Mn2+ diffusion extracellular to periplasm | Mn2+ [extracellular space] ⇌ Mn2+ [periplasm] | several | - | - | -
MNt2pp: manganese transport in via proton symport, periplasmatic | proton [periplasm] + Mn2+ [periplasm] → proton [cytosol] + Mn2+ [cytosol] | several | - | - | -
MOPStex: 3-(n-Morpholino)Propanesulfonic Acid diffusion extracellular to periplasm | 3-(n-Morpholino)Propanesulfonic Acid [extracellular space] ⇌ 3-(n-Morpholino)Propanesulfonic Acid [periplasm] | several | - | - | -
MOPSabcpp: MOPS transport via ABC system, periplasmatic | ATP [cytosol] + Water [cytosol] + 3-(n-Morpholino)Propanesulfonic Acid [periplasm] → ADP [cytosol] + proton [cytosol] + 3-(n-Morpholino)Propanesulfonic Acid [cytosol] + hydrogenphosphate [cytosol] | several | - | - | -
MQN7tex: Menaquinone 7 diffusion extracellular to periplasm | Menaquinone 7 [extracellular space] ⇌ Menaquinone 7 [periplasm] | several | - | - | -
MK7tepp: Menaquinone secretion (menaquinone 7), periplasmatic | Menaquinone 7 [periplasm] → Menaquinone 7 [cytosol] | several | - | - | -
MSO3tex: methanesulfonate diffusion extracellular to periplasm | methanesulfonate [extracellular space] ⇌ methanesulfonate [periplasm] | several | - | - | -
MSO3abcpp: methanesulfonate transport via ABC system (periplasm), periplasmatic | ATP [cytosol] + Water [cytosol] + methanesulfonate [periplasm] → ADP [cytosol] + proton [cytosol] + methanesulfonate [cytosol] + hydrogenphosphate [cytosol] | several | - | - | -
NA1tex: Sodium diffusion extracellular to periplasm | Sodium [extracellular space] ⇌ Sodium [periplasm] | several | - | - | -
NAt3_1pp: Sodium Proton Antiporter (H:Na Is 1:1), periplasmatic | proton [periplasm] + Sodium [cytosol] ⇌ proton [cytosol] + Sodium [periplasm] | several | - | - | -
NH4tbpp: Transport of Ammonium ion, periplasmatic | Ammonium [periplasm] ⇌ Ammonium [cytosol] | several | - | - | -
NH4tex: Ammonium diffusion extracellular to periplasm | Ammonium [extracellular space] ⇌ Ammonium [periplasm] | several | - | - | -
NI2tex: nickel diffusion extracellular to periplasm | nickel [extracellular space] ⇌ nickel [periplasm] | several | - | - | -
NIabcpp: nickel transport via ABC system, periplasmatic | ATP [cytosol] + Water [cytosol] + nickel [periplasm] → ADP [cytosol] + proton [cytosol] + nickel [cytosol] + hydrogenphosphate [cytosol] | several | - | - | -
NO2tex: Nitrite diffusion extracellular to periplasm | Nitrite [extracellular space] ⇌ Nitrite [periplasm] | several | - | - | -
NO2t2rpp: nitrite transport in via proton symport, reversible, periplasmatic | proton [periplasm] + Nitrite [periplasm] ⇌ proton [cytosol] + Nitrite [cytosol] | several | - | - | -
NO3tex: Nitrate diffusion extracellular to periplasm | Nitrate [extracellular space] ⇌ Nitrate [periplasm] | several | - | - | -
NO3abcpp: nitrate transport via ABC system, periplasmatic | ATP [cytosol] + Water [cytosol] + Nitrate [periplasm] → ADP [cytosol] + proton [cytosol] + Nitrate [cytosol] + hydrogenphosphate [cytosol] | several | 3.6.3.26 | - | -
NO3t2pp: nitrate transport in via proton symport, periplasmatic | proton [periplasm] + Nitrate [periplasm] → proton [cytosol] + Nitrate [cytosol] | several | - | - | -
O2t5ipp: O2 transport in via diffusion, periplasmatic | O2 [periplasm] → O2 [cytosol] | several | - | - | -
O2tex: O2 diffusion extracellular to periplasm | O2 [extracellular space] ⇌ O2 [periplasm] | several | - | - | -
OAAtex: Oxaloacetate diffusion extracellular to periplasm | Oxaloacetate [extracellular space] ⇌ Oxaloacetate [periplasm] | several | 5.3.2.2 | - | -
OAAt2rpp: Oxaloacetate transport in via proton symport reversible, periplasmatic | proton [periplasm] + Oxaloacetate [periplasm] ⇌ proton [cytosol] + Oxaloacetate [cytosol] | several | - | - | -
OCDCAtex: octadecanoate (n-C18:0) diffusion extracellular to periplasm | octadecanoate (n-C18:0) [extracellular space] ⇌ octadecanoate (n-C18:0) [periplasm] | several | - | - | -
OCDCAt2pp: Octadecanoate transport via proton symport, periplasmatic | proton [periplasm] + octadecanoate (n-C18:0) [periplasm] → proton [cytosol] + octadecanoate (n-C18:0) [cytosol] | several | - | - | -
OXAtepp: Oxalate secretion by diffusion, periplasmatic | oxalate(2-) [cytosol] → oxalate(2-) [periplasm] | several | - | - | -
OXAtex: oxalate(2-) diffusion extracellular to periplasm | oxalate(2-) [extracellular space] ⇌ oxalate(2-) [periplasm] | several | - | - | -
PBtex: Lead diffusion extracellular to periplasm | Lead [extracellular space] ⇌ Lead [periplasm] | several | - | - | -
PBtpp: Lead (Pb+2) ABC transporter, periplasmatic | ATP [cytosol] + Water [cytosol] + Lead [cytosol] → ADP [cytosol] + proton [cytosol] + Lead [periplasm] + hydrogenphosphate [cytosol] | several | - | - | -
PHEMEtex: Protoheme diffusion extracellular to periplasm | Protoheme [extracellular space] ⇌ Protoheme [periplasm] | several | - | - | -
HEMEtipp: Heme transport via ABC system, periplasmatic | ATP [cytosol] + Water [cytosol] + Protoheme [periplasm] → ADP [cytosol] + proton [cytosol] + Protoheme [cytosol] + hydrogenphosphate [cytosol] | several | - | - | -
PHE_Ltex: L-phenylalanine diffusion extracellular to periplasm | L-phenylalanine [extracellular space] ⇌ L-phenylalanine [periplasm] | several | - | - | -
PHEt2rpp: L-phenylalanine reversible transport via proton symport, periplasmatic | proton [periplasm] + L-phenylalanine [periplasm] ⇌ proton [cytosol] + L-phenylalanine [cytosol] | several | - | - | -
PIabcpp: phosphate transport via ABC system, periplasmatic | ATP [cytosol] + Water [cytosol] + hydrogenphosphate [periplasm] → ADP [cytosol] + proton [cytosol] + 2 hydrogenphosphate [cytosol] | several | - | - | -
PIt6bipp: PIt6b irreversible, periplasmatic | proton [periplasm] + hydrogenphosphate [periplasm] → proton [cytosol] + hydrogenphosphate [cytosol] | several | - | - | -
PIt7irpp: PIt7ir, periplasmatic | 3 Sodium [periplasm] + hydrogenphosphate [periplasm] → 3 Sodium [cytosol] + hydrogenphosphate [cytosol] | several | - | - | -
PItex: hydrogenphosphate diffusion extracellular to periplasm | hydrogenphosphate [extracellular space] ⇌ hydrogenphosphate [periplasm] | several | - | - | -
PPIt2epp: Diphosphate export via proton symport, periplasmatic | proton [cytosol] + Diphosphate [cytosol] → proton [periplasm] + Diphosphate [periplasm] | several | - | - | -
PPItex: Diphosphate diffusion extracellular to periplasm | Diphosphate [extracellular space] ⇌ Diphosphate [periplasm] | several | - | - | -
PPPNtex: Phenylpropanoate diffusion extracellular to periplasm | Phenylpropanoate [extracellular space] ⇌ Phenylpropanoate [periplasm] | several | - | - | -
PPPNt2rpp: 3-phenylpropionate transport via proton symport, reversible, periplasmatic | proton [periplasm] + Phenylpropanoate [periplasm] ⇌ proton [cytosol] + Phenylpropanoate [cytosol] | several | - | - | -
PRO_Ltex: L-proline diffusion extracellular to periplasm | L-proline [extracellular space] ⇌ L-proline [periplasm] | several | - | - | -
PROPAT4tepp: Transport of Proline via Pat4, periplasmatic | L-proline [periplasm] ⇌ L-proline [cytosol] | several | - | - | -
PROt2pp: L proline transport in via proton symport, periplasmatic | proton [periplasm] + L-proline [periplasm] → proton [cytosol] + L-proline [cytosol] | several | - | - | -
PTRCtex: Putrescine diffusion extracellular to periplasm | Putrescine [extracellular space] ⇌ Putrescine [periplasm] | several | - | - | -
PTRCabcpp: Putrescine-ABC transport, periplasmatic | ATP [cytosol] + Water [cytosol] + Putrescine [periplasm] → ADP [cytosol] + proton [cytosol] + hydrogenphosphate [cytosol] + Putrescine [cytosol] | several | 3.6.3.31 | - | -
PYRtex: pyruvate diffusion extracellular to periplasm | Pyruvate [extracellular space] ⇌ Pyruvate [periplasm] | several | - | - | -
PYRt2rpp: Transport of Pyruvate Reversible via Proton Symport, periplasmatic | proton [periplasm] + Pyruvate [periplasm] ⇌ proton [cytosol] + Pyruvate [cytosol] | several | - | - | -
RIB_Dtex: D-ribose diffusion extracellular to periplasm | D-ribose [extracellular space] ⇌ D-ribose [periplasm] | several | - | - | -
RIBabcpp: D-ribose transport via ABC system, periplasmatic | ATP [cytosol] + Water [cytosol] + D-ribose [periplasm] → ADP [cytosol] + proton [cytosol] + hydrogenphosphate [cytosol] + D-ribose [cytosol] | several | 3.6.3.17 | - | -
RIBABCtepp: D-ribose transport out via ABC system, periplasmatic | ATP [cytosol] + Water [cytosol] + D-ribose [cytosol] → ADP [cytosol] + proton [cytosol] + hydrogenphosphate [cytosol] + D-ribose [periplasm] | several | - | - | -
RMNtex: L-Rhamnose diffusion extracellular to periplasm | L-Rhamnose [extracellular space] ⇌ L-Rhamnose [periplasm] | several | - | - | -
RMNt2pp: L-rhamnose transport via proton symport, periplasmatic | proton [periplasm] + L-Rhamnose [periplasm] ⇌ proton [cytosol] + L-Rhamnose [cytosol] | several | - | - | -
SER_Ltex: L-serine diffusion extracellular to periplasm | L-serine [extracellular space] ⇌ L-serine [periplasm] | several | - | - | -
SERt2rpp: L-serine reversible transport via proton symport, periplasmatic | proton [periplasm] + L-serine [periplasm] ⇌ proton [cytosol] + L-serine [cytosol] | several | - | - | -
SHEMEtex: Siroheme diffusion extracellular to periplasm | Siroheme [extracellular space] ⇌ Siroheme [periplasm] | several | - | - | -
SHEMEabcpp: Siroheme transport via ABC system, periplasmatic | ATP [cytosol] + Water [cytosol] + Siroheme [periplasm] → ADP [cytosol] + proton [cytosol] + hydrogenphosphate [cytosol] + Siroheme [cytosol] | several | - | - | -
SO4tex: sulfate diffusion extracellular to periplasm | sulfate [extracellular space] ⇌ sulfate [periplasm] | several | - | - | -
SULabcpp: sulfate transport via ABC system, periplasmatic | ATP [cytosol] + Water [cytosol] + sulfate [periplasm] → ADP [cytosol] + proton [cytosol] + hydrogenphosphate [cytosol] + sulfate [cytosol] | several | 3.6.3.25 | - | -
SPMDtex: Spermidine diffusion extracellular to periplasm | Spermidine [extracellular space] ⇌ Spermidine [periplasm] | several | - | - | -
SPMDabcpp: spermidine transport via ABC system, periplasmatic | ATP [cytosol] + Water [cytosol] + Spermidine [periplasm] → ADP [cytosol] + proton [cytosol] + hydrogenphosphate [cytosol] + Spermidine [cytosol] | several | 3.6.3.31 | - | -
SRB_Ltex: L-Sorbose diffusion extracellular to periplasm | L-Sorbose [extracellular space] ⇌ L-Sorbose [periplasm] | several | - | - | -
SRB_Labcpp: L-sorbose transport via ABC system, periplasmatic | ATP [cytosol] + Water [cytosol] + L-Sorbose [periplasm] → ADP [cytosol] + proton [cytosol] + hydrogenphosphate [cytosol] + L-Sorbose [cytosol] | several | - | - | -
SUCCtex: Succinate diffusion extracellular to periplasm | Succinate [extracellular space] ⇌ Succinate [periplasm] | several | - | - | -
SUCCt2rpp: succinate transport via proton symport, periplasmatic | proton [periplasm] + Succinate [periplasm] ⇌ proton [cytosol] + Succinate [cytosol] | several | - | - | -
SUCRtex: Sucrose diffusion extracellular to periplasm | Sucrose [extracellular space] ⇌ Sucrose [periplasm] | several | - | - | -
SUCRt2pp: sucrose transport in via proton symport, periplasmatic | proton [periplasm] + Sucrose [periplasm] → proton [cytosol] + Sucrose [cytosol] | several | - | - | -
SULFACtex: sulfoacetate diffusion extracellular to periplasm | sulfoacetate [extracellular space] ⇌ sulfoacetate [periplasm] | several | - | - | -
SULFACabcpp: sulfoacetate transport via ABC system, periplasmatic | ATP [cytosol] + Water [cytosol] + sulfoacetate [periplasm] → ADP [cytosol] + proton [cytosol] + hydrogenphosphate [cytosol] + sulfoacetate [cytosol] | several | - | - | -
TAURtex: Taurine diffusion extracellular to periplasm | Taurine [extracellular space] ⇌ Taurine [periplasm] | several | - | - | -
TAURabcpp: taurine transport via ABC system, periplasmatic | ATP [cytosol] + Water [cytosol] + Taurine [periplasm] → ADP [cytosol] + proton [cytosol] + hydrogenphosphate [cytosol] + Taurine [cytosol] | several | 3.6.3.36 | - | -
THYMDtex: Thymidine diffusion extracellular to periplasm | Thymidine [extracellular space] ⇌ Thymidine [periplasm] | several | - | - | -
THMDt2rpp: Thymidine Transport in via Proton Symport Reversible, periplasmatic | proton [periplasm] + Thymidine [periplasm] ⇌ proton [cytosol] + Thymidine [cytosol] | several | - | - | -
TMAOtex: Trimethylamine N-oxide diffusion extracellular to periplasm | Trimethylamine N-oxide [extracellular space] ⇌ Trimethylamine N-oxide [periplasm] | several | - | - | -
TMAtex: trimethylamine diffusion extracellular to periplasm | trimethylamine [extracellular space] ⇌ trimethylamine [periplasm] | several | - | - | -
TSULtex: thiosulfate(2-) diffusion extracellular to periplasm | thiosulfate(2-) [extracellular space] ⇌ thiosulfate(2-) [periplasm] | several | - | - | -
TSULabcpp: thiosulfate transport via ABC system, periplasmatic | ATP [cytosol] + Water [cytosol] + thiosulfate(2-) [periplasm] → ADP [cytosol] + proton [cytosol] + hydrogenphosphate [cytosol] + thiosulfate(2-) [cytosol] | several | 3.6.3.25 | - | -
TTDCAtex: tetradecanoate (n-C14:0) diffusion extracellular to periplasm | tetradecanoate (n-C14:0) [extracellular space] ⇌ tetradecanoate (n-C14:0) [periplasm] | several | - | - | -
TTDCAtrpp: Tetradecanoate (Transport), periplasmatic | tetradecanoate (n-C14:0) [periplasm] ⇌ tetradecanoate (n-C14:0) [cytosol] | several | - | - | -
TYR_Ltex: L-tyrosine diffusion extracellular to periplasm | L-tyrosine [extracellular space] ⇌ L-tyrosine [periplasm] | several | - | - | -
TYRt2rpp: L-tyrosine reversible transport via proton symport, periplasmatic | proton [periplasm] + L-tyrosine [periplasm] ⇌ proton [cytosol] + L-tyrosine [cytosol] | several | - | - | -
VAL_Ltex: L-valine diffusion extracellular to periplasm | L-valine [extracellular space] ⇌ L-valine [periplasm] | several | - | - | -
VALabcpp: L-valine transport via ABC system, periplasmatic | ATP [cytosol] + Water [cytosol] + L-valine [periplasm] → ADP [cytosol] + proton [cytosol] + hydrogenphosphate [cytosol] + L-valine [cytosol] | several | - | - | -
XYL_Dtex: aldehydo-D-xylose diffusion extracellular to periplasm | aldehydo-D-xylose [extracellular space] ⇌ aldehydo-D-xylose [periplasm] | several | - | - | -
XYLabcpp: D-xylose transport via ABC system, periplasmatic | ATP [cytosol] + Water [cytosol] + aldehydo-D-xylose [periplasm] → ADP [cytosol] + proton [cytosol] + hydrogenphosphate [cytosol] + aldehydo-D-xylose [cytosol] | several | - | - | -